MapMan bin: Protein biosynthesis > ribosome biogenesis > small ribosomal subunit (SSU) > SSU proteome > component RPS6
Species: Helianthus annuus
Database: MapMan bin assignment (PLAZA 5.0)
Identifier: 17.1.3.1.7
Parent bin: Protein biosynthesis > ribosome biogenesis > small ribosomal subunit (SSU) > SSU proteome

Genes assigned to this bin (4):
- HanXRQChr05g0163001
- HanXRQChr09g0250371
- HanXRQChr10g0314791
- HanXRQChr14g0445451
